Urate degradation in Roseateles toxinivorans

Class: Purine metabolism. Proteins placed by automatic annotation (unreviewed entries).

Other members. Genes: DES47_103460 (A0A4R6QLW0)
